Pathway: Citrate cycle (TCA cycle) - Maioricimonas rarisocia
KEGG pathway mri00020
Organism: Maioricimonas rarisocia (Prokaryotes > Bacteria > Planctomycetota > Maioricimonas)
Derived from the reference map by orthology, which does not show that the pathway is active here.
Class: Metabolism > Carbohydrate metabolism

The citrate cycle (TCA cycle, Krebs cycle) is an important aerobic pathway for the final steps of the oxidation of carbohydrates and fatty acids. The cycle starts with acetyl-CoA, the activated form of acetate, derived from glycolysis and pyruvate oxidation for carbohydrates and from beta oxidation of fatty acids. The two-carbon acetyl group in acetyl-CoA is transferred to the four-carbon compound of oxaloacetate to form the six-carbon compound of citrate. In a series of reactions two carbons in citrate are oxidized to CO2 and the reaction pathway supplies NADH for use in the oxidative phosphorylation and other metabolic processes. The pathway also supplies important precursor metabolites including 2-oxoglutarate. At the end of the cycle the remaining four-carbon part is transformed back to oxaloacetate. According to the genome sequence data, many organisms seem to lack genes for the full cycle, but contain genes for specific segments.

Citrate cycle (TCA cycle, Krebs cycle) (module M00009, complete in this genome)
1. Acetyl-CoA + Oxaloacetate <=> Citrate. Citrate + CoA <=> Acetyl-CoA + H2O + Oxaloacetate (R00351, EC 2.3.3.1, 2.3.3.5). Catalysed by citrate synthase: pcsA (Mal4_25960); 2-methylcitrate synthase: citZ (Mal4_45150).
2. Citrate <=> Isocitrate. Citrate <=> cis-Aconitate + H2O (R01325, EC 4.2.1.3). Catalysed by aconitate hydratase: acn (Mal4_15300). Then: Isocitrate <=> cis-Aconitate + H2O (R01900, EC 4.2.1.3). Catalysed by aconitate hydratase: acn. Alternatively: Citrate <=> Isocitrate (R01324, EC 4.2.1.3). Catalysed by aconitate hydratase: acn.
3. Isocitrate <=> 2-Oxoglutarate. Isocitrate + NAD+ <=> 2-Oxoglutarate + CO2 + NADH + H+ (R00709, EC 1.1.1.41). Catalysed by isocitrate dehydrogenase (NAD+): hicd (Mal4_11760), icd (Mal4_26830).
4. 2-Oxoglutarate + Enzyme N6-(lipoyl)lysine => [Dihydrolipoyllysine-residue succinyltransferase] S-succinyldihydrolipoyllysine. 2-Oxoglutarate + Thiamin diphosphate <=> 3-Carboxy-1-hydroxypropyl-ThPP + CO2 (R00621, EC 1.2.4.2). Catalysed by 2-oxoglutarate dehydrogenase E1 component: sucA (Mal4_26900). Then: 3-Carboxy-1-hydroxypropyl-ThPP + Enzyme N6-(lipoyl)lysine <=> [Dihydrolipoyllysine-residue succinyltransferase] S-succinyldihydrolipoyllysine + Thiamin diphosphate (R03316, EC 1.2.4.2). Catalysed by 2-oxoglutarate dehydrogenase E1 component: sucA. Alternatively: 2-Oxoglutarate + Enzyme N6-(lipoyl)lysine <=> [Dihydrolipoyllysine-residue succinyltransferase] S-succinyldihydrolipoyllysine + CO2 (R01700, EC 1.2.4.2). Catalysed by 2-oxoglutarate dehydrogenase E1 component: sucA.
5. [Dihydrolipoyllysine-residue succinyltransferase] S-succinyldihydrolipoyllysine <=> Succinyl-CoA + Enzyme N6-(dihydrolipoyl)lysine. Succinyl-CoA + Enzyme N6-(dihydrolipoyl)lysine <=> CoA + [Dihydrolipoyllysine-residue succinyltransferase] S-succinyldihydrolipoyllysine (R02570, EC 2.3.1.61). Catalysed by 2-oxoglutarate dehydrogenase E2 component (dihydrolipoamide succinyltransferase): sucB (Mal4_26910).
6. Enzyme N6-(dihydrolipoyl)lysine <=> Enzyme N6-(lipoyl)lysine. Enzyme N6-(dihydrolipoyl)lysine + NAD+ <=> Enzyme N6-(lipoyl)lysine + NADH + H+ (R07618, EC 1.8.1.4). Catalysed by dihydrolipoyl dehydrogenase: lpd3 (Mal4_26920), lpdA (Mal4_41210).
- Alternative to steps 4-5: 2-Oxoglutarate <=> Succinyl-CoA. 2 Reduced ferredoxin + Succinyl-CoA + CO2 + 2 H+ <=> 2 Oxidized ferredoxin + 2-Oxoglutarate + CoA (R01197, EC 1.2.7.11, 1.2.7.3). Catalysed by 2-oxoglutarate/2-oxoacid ferredoxin oxidoreductase subunit alpha: korA (Mal4_37040); 2-oxoglutarate/2-oxoacid ferredoxin oxidoreductase subunit beta: korB (Mal4_37050).
7. Succinyl-CoA <=> Succinate. ATP + Succinate + CoA <=> ADP + Orthophosphate + Succinyl-CoA (R00405, EC 6.2.1.5). Catalysed by succinyl-CoA synthetase alpha subunit: sucD_1 (Mal4_08660); succinyl-CoA synthetase beta subunit: sucC (Mal4_08670).
8. Succinate <=> Fumarate. Quinone + Succinate <=> Hydroquinone + Fumarate (R02164, EC 1.3.5.1). Catalysed by succinate dehydrogenase flavoprotein subunit: frdA (Mal4_42560); succinate dehydrogenase iron-sulfur subunit: frdB (Mal4_42550); succinate dehydrogenase cytochrome b subunit: Mal4_42570.
9. Fumarate <=> (S)-Malate. (S)-Malate <=> Fumarate + H2O (R01082, EC 4.2.1.2). Catalysed by fumarate hydratase, class II: fumC (Mal4_09530).
10. (S)-Malate <=> Oxaloacetate. (S)-Malate + NAD+ <=> Oxaloacetate + NADH + H+ (R00342, EC 1.1.1.37). Catalysed by malate dehydrogenase: mdh (Mal4_25770).

Pyruvate oxidation, pyruvate => acetyl-CoA (module M00307, complete in this genome)
1. Pyruvate + Thiamin diphosphate => 2-(alpha-Hydroxyethyl)thiamine diphosphate. Pyruvate + Thiamin diphosphate <=> 2-(alpha-Hydroxyethyl)thiamine diphosphate + CO2 (R00014, EC 1.2.4.1). Catalysed by pyruvate dehydrogenase E1 component: aceE (Mal4_36650).
2. 2-(alpha-Hydroxyethyl)thiamine diphosphate + Enzyme N6-(lipoyl)lysine <=> [Dihydrolipoyllysine-residue acetyltransferase] S-acetyldihydrolipoyllysine + Thiamin diphosphate (R03270, EC 1.2.4.1). Catalysed by pyruvate dehydrogenase E1 component: aceE.
3. [Dihydrolipoyllysine-residue acetyltransferase] S-acetyldihydrolipoyllysine <=> Acetyl-CoA + Enzyme N6-(dihydrolipoyl)lysine. Acetyl-CoA + Enzyme N6-(dihydrolipoyl)lysine <=> CoA + [Dihydrolipoyllysine-residue acetyltransferase] S-acetyldihydrolipoyllysine (R02569, EC 2.3.1.12). Catalysed by pyruvate dehydrogenase E2 component (dihydrolipoyllysine-residue acetyltransferase): aceF (Mal4_31770).
- Alternative to steps 1-3: Pyruvate => Acetyl-CoA. Pyruvate + CoA + NAD+ <=> Acetyl-CoA + CO2 + NADH + H+ (R00209, EC 1.2.1.104). Catalysed by pyruvate dehydrogenase E1 component: aceE; dihydrolipoyl dehydrogenase: lpd3, lpdA; pyruvate dehydrogenase E2 component (dihydrolipoyllysine-residue acetyltransferase): aceF. Alternatively: 2 Reduced ferredoxin + Acetyl-CoA + CO2 + 2 H+ <=> 2 Oxidized ferredoxin + Pyruvate + CoA (R01196, EC 1.2.7.1, 1.2.7.11). Catalysed by 2-oxoglutarate/2-oxoacid ferredoxin oxidoreductase subunit alpha: korA; 2-oxoglutarate/2-oxoacid ferredoxin oxidoreductase subunit beta: korB; pyruvate-ferredoxin/flavodoxin oxidoreductase: nifJ (Mal4_54100). Alternatively: Pyruvate + CoA + Oxidized flavodoxin <=> Acetyl-CoA + CO2 + Reduced flavodoxin (R10866, EC 1.2.8.1). Catalysed by pyruvate-ferredoxin/flavodoxin oxidoreductase: nifJ.
4. Enzyme N6-(dihydrolipoyl)lysine <=> Enzyme N6-(lipoyl)lysine. Reaction R07618 (lpd3, lpdA), as in step 6 of module M00009.

Further reactions
- Oxaloacetate => Phosphoenolpyruvate. ATP + Oxaloacetate <=> ADP + Phosphoenolpyruvate + CO2 (R00341, EC 4.1.1.49). Catalysed by phosphoenolpyruvate carboxykinase (ATP): pckA (Mal4_29720).
- Pyruvate => Oxaloacetate. ATP + Pyruvate + HCO3- <=> ADP + Orthophosphate + Oxaloacetate (R00344, EC 6.4.1.1). Catalysed by pyruvate carboxylase: cfiB (Mal4_02890); pyruvate carboxylase subunit B: cfiA (Mal4_14370).

Compounds on the reference map, across all species
Pyruvate; Acetyl-CoA; 2-Oxoglutarate; Oxaloacetate; Succinate; Thiamin diphosphate; Phosphoenolpyruvate; Succinyl-CoA; Fumarate; (S)-Malate; Citrate; Isocitrate; cis-Aconitate; 2-(alpha-Hydroxyethyl)thiamine diphosphate; Oxalosuccinate; 3-Carboxy-1-hydroxypropyl-ThPP; Enzyme N6-(lipoyl)lysine; Enzyme N6-(dihydrolipoyl)lysine; [Dihydrolipoyllysine-residue succinyltransferase] S-succinyldihydrolipoyllysine; [Dihydrolipoyllysine-residue acetyltransferase] S-acetyldihydrolipoyllysine

Modules complete in this genome
- Citrate cycle, first carbon oxidation, oxaloacetate => 2-oxoglutarate (M00010)
- Citrate cycle, second carbon oxidation, 2-oxoglutarate => oxaloacetate (M00011)
- Gluconeogenesis, oxaloacetate => fructose-6P (M00003)
- Citrate cycle (TCA cycle, Krebs cycle) (M00009)
- Pyruvate oxidation, pyruvate => acetyl-CoA (M00307)

Related pathways
- Glycolysis / Gluconeogenesis; Ascorbate and aldarate metabolism; Fatty acid biosynthesis; Fatty acid degradation; Oxidative phosphorylation; Arginine biosynthesis; Alanine, aspartate and glutamate metabolism; Valine, leucine and isoleucine degradation; Tyrosine metabolism; D-Amino acid metabolism; Glyoxylate and dicarboxylate metabolism
